MapMan bin: RNA biosynthesis > RNA polymerase II-dependent transcription > transcription initiation > TFIIh basal transcription factor complex > CAK kinase module > scaffolding component TFB3
Species: Amborella trichopoda
Database: MapMan bin assignment (PLAZA 5.0)
Identifier: 15.3.3.5.2.3
Parent bin: RNA biosynthesis > RNA polymerase II-dependent transcription > transcription initiation > TFIIh basal transcription factor complex > CAK kinase module

Genes assigned to this bin (1):
- ATR0767G248
